# Selenocompound metabolism - Zingiber officinale (ginger)
KEGG pathway zof00450
Organism: Zingiber officinale (ginger) (Eukaryotes > Plants > Monocots > Ginger family)
Projected from a reference pathway through KEGG orthologs, so not all of it need apply to this organism.
Class: Metabolism > Metabolism of other amino acids

Reactions:
* L-Selenocysteine => L-Alanine + Hydrogen selenide. L-Selenocysteine + Reduced acceptor <=> Hydrogen selenide + L-Alanine + Acceptor (R03599, EC 4.4.1.16). Catalysed by cysteine desulfurase / selenocysteine lyase: 122036393, 122037803.
* Selenate => Adenylyl selenate. ATP + Selenate <=> Diphosphate + Adenylyl selenate (R04929, EC 2.7.7.4). Catalysed by 3'-phosphoadenosine 5'-phosphosulfate synthase: 122042808, 121992911, 122047324, 121996908, 121982334, 121986218.
* L-Selenocysteine => L-Selenocystathionine. O-Phosphorylhomoserine + L-Selenocysteine <=> L-Selenocystathionine + Orthophosphate (R04944, EC 2.5.1.48). Catalysed by cystathionine gamma-synthase: 122042268, 122006536, 122046789, 122002278.
* L-Selenocystathionine => Selenohomocysteine. L-Selenocystathionine + H2O <=> Selenohomocysteine + Ammonia + Pyruvate (R04941, EC 4.4.1.13). Catalysed by cysteine-S-conjugate beta-lyase: 121974387, 121969273.
* Selenohomocysteine => L-Selenomethionine. Selenohomocysteine + 5-Methyltetrahydropteroyltri-L-glutamate <=> L-Selenomethionine + Tetrahydropteroyltri-L-glutamate (R09365, EC 2.1.1.14). Catalysed by 5-methyltetrahydropteroyltriglutamate--homocysteine methyltransferase: 121979591, 121980985, 122012221, 121984084, 122014768, 122037917, 121984874.
* L-Selenomethionine => Methaneselenol. L-Selenomethionine + H2O <=> Methaneselenol + Ammonia + 2-Oxobutanoate (R04770, EC 4.4.1.11). Catalysed by methionine-gamma-lyase: 121975136, 121970025.
* L-Selenomethionine <=> Se-Methylselenomethionine. S-Adenosyl-L-methionine + L-Selenomethionine <=> S-Adenosyl-L-homocysteine + Se-Methylselenomethionine (R04772, EC 2.1.1.12). Catalysed by methionine S-methyltransferase: 121980283, 121984194.
* L-Selenomethionine => Selenomethionyl-tRNA(Met). ATP + L-Selenomethionine + tRNA(Met) <=> AMP + Diphosphate + Selenomethionyl-tRNA(Met) (R04773, EC 6.1.1.10). Catalysed by methionyl-tRNA synthetase: 121975340, 122027060, 122028792, 121970253, 121983791, 122037062.
* L-Selenocysteine => L-Selenocystathionine. O-Succinyl-L-homoserine + L-Selenocysteine <=> L-Selenocystathionine + Succinate (R04946, EC 2.5.1.48). Catalysed by cystathionine gamma-synthase: 122042268, 122006536, 122046789, 122002278.
* Selenite => Hydrogen selenide. Hydrogen selenide + 3 NADP+ + 3 H2O <=> Selenite + 3 NADPH + 5 H+ (R03596, EC 1.8.1.9). Catalysed by thioredoxin reductase (NADPH): 122042085, 121978386, 122046606, 121967909, 122037399, 122053156.
* Methylselenic acid => Methaneselenol. 2 NADPH + 2 H+ + Methylselenic acid <=> 2 NADP+ + 2 H2O + Methaneselenol (R09372, EC 1.8.1.9). Catalysed by thioredoxin reductase (NADPH): 122042085, 121978386, 122046606, 121967909, 122037399, 122053156.

Compounds on the reference map, across all species:
Protein; L-Alanine; Hydrogen selenide; Dimethyl selenide; Selenophosphoric acid; L-Selenomethionine; Selenomethionyl-tRNA(Met); Selenite; Adenylyl selenate; L-Selenocysteine; Se-Methyl-L-selenocysteine; Se-Methylselenomethionine; gamma-Glutamyl-Se-methylselenocysteine; Selenate; Selenohomocysteine; L-Selenocystathionine; Methaneselenol; L-Seryl-tRNA(Sec); L-Selenocysteinyl-tRNA(Sec); O-Phosphoseryl-tRNA(Sec); Selenodiglutathione; Glutathioselenol; Trimethylselenonium; 1-Methylseleno-N-acetyl-D-galactosamine; Methylselenic acid; Methylselenopyruvate; Methylselenocysteine Se-oxide
